Gut microbiome atlas model msp_0510: Histidine metabolism
Organism: [Clostridium] glycyrrhizinilyticum (metagenomic species pangenome msp_0510)
12 reactions.
The model file names no subsystems; reactions are grouped by the subsystem or pathway that their identifiers have in BiGG, VMH, KEGG or MetaCyc, so a group may be only a fragment of its pathway.

1. 1-(5-Phospho-D-ribosyl)-ATP:pyrophosphate phosphoribosyl-transferase (rxn00789), EC 2.4.2.17
   ATP + PRPP → PPi + Phosphoribosyl-ATP  (cytosol)

2. Phosphoribosyl-ATP pyrophosphohydrolase (rxn02834), EC 3.6.1.31
   H2O + Phosphoribosyl-ATP → PPi + Phosphoribosyl-AMP  (cytosol)

3. 1-(5-phospho-D-ribosyl)-AMP 1,6-hydrolase (rxn02835), EC 3.5.4.19
   H2O + Phosphoribosyl-AMP ⇌ phosphoribosylformiminoaicar-phosphate  (cytosol)

4. N-(5'-Phospho-D-ribosylformimino)-5-amino-1- (rxn03175), EC 5.3.1.16
   phosphoribosylformiminoaicar-phosphate ⇌ phosphoribulosylformimino-AICAR-phosphate  (cytosol)

5. Imidazole-glycerol-3-phosphate synthase (rxn03135), EC 2.4.2.-, 4.1.3.-, 4.3.2.10
   L-Glutamine + phosphoribulosylformimino-AICAR-phosphate → L-Glutamate + H+ + D-erythro-imidazol-glycerol-phosphate + AICAR  (cytosol)

6. N-Formimino-L-glutamate formiminohydrolase (rxn01639), EC 3.5.3.8
   L-Glutamate + Formamide → H2O + N-Formimino-L-glutamate  (cytosol)

7. 5-Amino-2-oxopentanoate:2-oxoglutarate aminotransferase (rxn02320), EC 2.6.1.9
   2-Oxoglutarate + L-histidinol-phosphate ⇌ L-Glutamate + imidazole acetol-phosphate  (cytosol)

8. D-erythro-1-(Imidazol-4-yl)glycerol 3-phosphate hydro-lyase (rxn02473), EC 4.2.1.19
   D-erythro-imidazol-glycerol-phosphate → H2O + imidazole acetol-phosphate  (cytosol)

9. L-Histidine:beta-alanine ligase (AMP-forming) (rxn00864), EC 6.3.2.11
   ATP + beta-Alanine + L-Histidine → PPi + AMP + Carnosine  (cytosol)

10. L-Histidinol-phosphate phosphohydrolase (rxn02160), EC 3.1.3.15
   H2O + L-histidinol-phosphate → Phosphate + H+ + L-Histidinol  (cytosol)

11. N(pai)-Methyl-L-histidine:beta-alanine ligase (AMP-forming) (rxn02352), EC 3.4.13.20, 6.3.2.11
   ATP + beta-Alanine + 1-Methylhistidine → PPi + AMP + Anserine  (cytosol)

12. Imidazole acetaldehyde:NAD+ oxidoreductase (rxn02853), EC 1.2.1.3
   H2O + NAD + Imidazole acetaldehyde → NADH + 2 H+ + 4-Imidazoleacetate  (cytosol)